Organism: Aeromicrobium phragmitis. Proteins placed by automatic annotation (unreviewed entries).

Sub-pathway: D-glyceraldehyde 3-phosphate and acetaldehyde from 2-deoxy-alpha-D-ribose 1-phosphate
Step 2 of 2: deoxyribose-phosphate aldolase (EC 4.1.2.4). Genes: deoC (D9V41_10865, A0A3L8PLB3)
  2-deoxy-D-ribose 5-phosphate = D-glyceraldehyde 3-phosphate + acetaldehyde [RHEA:12821]

Pathway: 2-deoxy-D-ribose 1-phosphate degradation (carbohydrate degradation) in Aeromicrobium phragmitis.
